Pathway: Aminoacyl-tRNA biosynthesis - Janthinobacterium tructae
KEGG pathway jas00970
Organism: Janthinobacterium tructae (Prokaryotes > Bacteria > Betaproteobacteria > Janthinobacterium)
The steps and any description are KEGG's general ones. This genome's genes are matched to them by orthology.
Class: Genetic Information Processing > Translation

Reactions
  L-Asparaginyl-tRNA(Asn) => L-Aspartyl-tRNA(Asn). L-Asparaginyl-tRNA(Asn) + L-Glutamate + Orthophosphate + ADP <=> L-Aspartyl-tRNA(Asn) + L-Glutamine + ATP + H2O (R04212, EC 6.3.5.6). Catalysed by aspartyl-tRNA(Asn)/glutamyl-tRNA(Gln) amidotransferase subunit A: gatA (FJQ89_21775), FJQ89_23135; aspartyl-tRNA(Asn)/glutamyl-tRNA(Gln) amidotransferase subunit B: gatB (FJQ89_21770); aspartyl-tRNA(Asn)/glutamyl-tRNA(Gln) amidotransferase subunit C: gatC (FJQ89_21780).
  Glutaminyl-tRNA => L-Glutamyl-tRNA(Gln). Glutaminyl-tRNA + L-Glutamate + Orthophosphate + ADP <=> L-Glutamyl-tRNA(Gln) + L-Glutamine + ATP + H2O (R03905, EC 6.3.5.7). Catalysed by aspartyl-tRNA(Asn)/glutamyl-tRNA(Gln) amidotransferase subunit A: gatA, FJQ89_23135; aspartyl-tRNA(Asn)/glutamyl-tRNA(Gln) amidotransferase subunit B: gatB; aspartyl-tRNA(Asn)/glutamyl-tRNA(Gln) amidotransferase subunit C: gatC.
  L-Glutamate => L-Glutamyl-tRNA(Glu). tRNA(Glu) + L-Glutamate + ATP <=> L-Glutamyl-tRNA(Glu) + Diphosphate + AMP (R05578, EC 6.1.1.17). Catalysed by glutamyl-tRNA synthetase: FJQ89_27605.

Other genes on the map
  FJQ89_16925: tRNA-Ala [K14218]
  FJQ89_16950: tRNA-Ala [K14218]
  FJQ89_17905: tRNA-Ala [K14218]
  FJQ89_17965: tRNA-Ala [K14218]
  FJQ89_21520: tRNA-Ala [K14218]
  FJQ89_21615: tRNA-Ala [K14218]
  FJQ89_22875: tRNA-Ala [K14218]
  FJQ89_25465: tRNA-Ala [K14218]
  FJQ89_27610: tRNA-Ala [K14218]
  FJQ89_27620: tRNA-Ala [K14218]
  FJQ89_27630: tRNA-Ala [K14218]
  FJQ89_01080: tRNA-Arg [K14219]
  FJQ89_09110: tRNA-Arg [K14219]
  FJQ89_09115: tRNA-Arg [K14219]
  FJQ89_09120: tRNA-Arg [K14219]
  FJQ89_09125: tRNA-Arg [K14219]
  FJQ89_19265: tRNA-Arg [K14219]
  FJQ89_25020: tRNA-Arg [K14219]
  FJQ89_10875: tRNA-Asn [K14220]
  FJQ89_10915: tRNA-Asn [K14220]
  FJQ89_10925: tRNA-Asn [K14220]
  FJQ89_10930: tRNA-Asn [K14220]
  FJQ89_03960: tRNA-Asp [K14221]
  FJQ89_03965: tRNA-Asp [K14221]
  FJQ89_17385: tRNA-Asp [K14221]
  FJQ89_17395: tRNA-Asp [K14221]
  FJQ89_09675: tRNA-Cys [K14222]
  FJQ89_20515: tRNA-Gln [K14223]
  FJQ89_27615: tRNA-Glu [K14224]
  FJQ89_27625: tRNA-Glu [K14224]
  FJQ89_27650: tRNA-Glu [K14224]
  FJQ89_27655: tRNA-Glu [K14224]
  FJQ89_27660: tRNA-Glu [K14224]
  FJQ89_02520: tRNA-Gly [K14225]
  FJQ89_09680: tRNA-Gly [K14225]
  FJQ89_09685: tRNA-Gly [K14225]
  FJQ89_09690: tRNA-Gly [K14225]
  FJQ89_09695: tRNA-Gly [K14225]
  FJQ89_09700: tRNA-Gly [K14225]
  FJQ89_16140: tRNA-Gly [K14225]
  FJQ89_19950: tRNA-Gly [K14225]
  FJQ89_23680: tRNA-His [K14226]
  FJQ89_16930: tRNA-Ile [K14227]
  FJQ89_16955: tRNA-Ile [K14227]
  FJQ89_17910: tRNA-Ile [K14227]
  FJQ89_17970: tRNA-Ile [K14227]
  FJQ89_21515: tRNA-Ile [K14227]
  FJQ89_21610: tRNA-Ile [K14227]
  FJQ89_22870: tRNA-Ile [K14227]
  FJQ89_25460: tRNA-Ile [K14227]
  FJQ89_00085: tRNA-Leu [K14228]
  FJQ89_00090: tRNA-Leu [K14228]
  FJQ89_00095: tRNA-Leu [K14228]
  FJQ89_00100: tRNA-Leu [K14228]
  FJQ89_03930: tRNA-Leu [K14228]
  FJQ89_08535: tRNA-Leu [K14228]
  FJQ89_10535: tRNA-Leu [K14228]
  FJQ89_15455: tRNA-Leu [K14228]
  FJQ89_13160: tRNA-Lys [K14229]
  FJQ89_25785: tRNA-Lys [K14229]
  FJQ89_25790: tRNA-Lys [K14229]
  FJQ89_25830: tRNA-Lys [K14229]
  FJQ89_25835: tRNA-Lys [K14229]
  FJQ89_12955: tRNA-Met [K14230]
  FJQ89_12960: tRNA-Met [K14230]
  FJQ89_13970: tRNA-Met [K14230]
  FJQ89_14295: tRNA-Met [K14230]
  FJQ89_14300: tRNA-Met [K14230]
  FJQ89_27760: tRNA-Met [K14230]
  FJQ89_27775: tRNA-Met [K14230]
  FJQ89_21345: tRNA-Phe [K14231]
  FJQ89_21400: tRNA-Phe [K14231]
  FJQ89_01075: tRNA-Pro [K14232]
  FJQ89_11405: tRNA-Pro [K14232]
  FJQ89_18095: tRNA-Pro [K14232]
  FJQ89_23250: tRNA-Pro [K14232]
  FJQ89_00190: tRNA-Ser [K14233]
  FJQ89_23705: tRNA-Ser [K14233]
  FJQ89_26030: tRNA-Ser [K14233]
  FJQ89_27110: tRNA-Ser [K14233]
  FJQ89_27115: tRNA-Ser [K14233]
  FJQ89_13645: tRNA-Thr [K14234]
  FJQ89_18910: tRNA-Thr [K14234]
  FJQ89_19580: tRNA-Thr [K14234]
  FJQ89_19955: tRNA-Thr [K14234]
  FJQ89_19965: tRNA-Trp [K14235]
  FJQ89_19945: tRNA-Tyr [K14236]
  FJQ89_07425: tRNA-Val [K14237]
  FJQ89_08790: tRNA-Val [K14237]
  FJQ89_08795: tRNA-Val [K14237]
  FJQ89_17380: tRNA-Val [K14237]
  FJQ89_17390: tRNA-Val [K14237]
  FJQ89_09620: tRNA-Sec [K14238]
